Organism: Pisum sativum
Source: MapMan bin assignment (PLAZA 5.0)

Genes assigned to this bin (1):
- Psat1g221200

MapMan bin: Lipid metabolism > phytosterol biosynthesis > phytosterol homeostasis > regulatory protein (HISE1)
Identifier: 5.5.5.1
Parent bin: Lipid metabolism > phytosterol biosynthesis > phytosterol homeostasis
